A KEGG organism pathway
Organism: Vibrio pelagius (Prokaryotes > Bacteria > other Gammaproteobacteria > Vibrio)
Derived from the reference map by orthology, which does not show that the pathway is active here.

[Reactions]
- L-Glutamate => L-Glutamyl 5-phosphate. ATP + L-Glutamate <=> ADP + L-Glutamyl 5-phosphate (R00239, EC 2.7.2.11). Catalysed by glutamate 5-kinase: proB (LZI70_10260).
- L-Glutamyl 5-phosphate => L-Glutamate 5-semialdehyde. L-Glutamate 5-semialdehyde + Orthophosphate + NADP+ <=> L-Glutamyl 5-phosphate + NADPH + H+ (R03313, EC 1.2.1.41). Catalysed by glutamate-5-semialdehyde dehydrogenase: LZI70_10265.

Name of this pathway: Carbapenem biosynthesis - Vibrio pelagius
KEGG pathway vpg00332
Class: Metabolism > Biosynthesis of other secondary metabolites
